S-adenosyl-L-methionine biosynthesis in Anaerocolumna xylanovorans DSM 12503

Class: Amino-acid biosynthesis. Proteins placed by automatic annotation (unreviewed entries).

Sub-pathway: S-adenosyl-L-methionine from L-methionine
Step 1 of 1: methionine adenosyltransferase (EC 2.5.1.6). Genes: metK (SAMN02745217_03914, A0A1M7YK92)
  L-methionine + ATP + H2O = S-adenosyl-L-methionine + phosphate + diphosphate [RHEA:21080]
